Organism: Paraflavitalea soli. Proteins placed by automatic annotation (unreviewed entries).

Sub-pathway: D-xylulose 5-phosphate from L-arabinose (bacterial route)
Step 1 of 3: L-arabinose isomerase (EC 5.3.1.4). Genes: araA (D3H65_00365, A0A3B7MGS6)
  beta-L-arabinopyranose = L-ribulose [RHEA:14821]
Step 2 of 3: ribulokinase (EC 2.7.1.16). Genes: D3H65_00355 (A0A3B7MPD6)
  L-ribulose + ATP = L-ribulose 5-phosphate + ADP + H(+) [RHEA:22072]

Pathway: L-arabinose degradation via L-ribulose (carbohydrate degradation) in Paraflavitalea soli.
